(R)-pantothenate biosynthesis in Gossypium tomentosum

Class: Cofactor biosynthesis. Proteins placed by automatic annotation (unreviewed entries).

Sub-pathway: (R)-pantoate from 3-methyl-2-oxobutanoate
Step 1 of 2: 3-methyl-2-oxobutanoate hydroxymethyltransferase (EC 2.1.2.11). Genes: ES332_D08G043800v1 (A0A5D2JPN0), ES332_D08G173100v1 (A0A5D2JVC9), ES332_A08G041600v1 (A0A5D2PBH0), ES332_A08G157800v1 (A0A5D2PI97)
  (6R)-5,10-methylene-5,6,7,8-tetrahydrofolate + 3-methyl-2-oxobutanoate + H2O = 2-dehydropantoate + (6S)-5,6,7,8-tetrahydrofolate [RHEA:11824]

Sub-pathway: (R)-pantothenate from (R)-pantoate and beta-alanine
Step 1 of 1: pantoate--beta-alanine ligase (AMP-forming) (EC 6.3.2.1). Genes: ES332_D07G185600v1 (A0A5D2K9S4), ES332_A07G181100v1 (A0A5D2PUD6)
  (R)-pantoate + beta-alanine + ATP = (R)-pantothenate + AMP + diphosphate + H(+) [RHEA:10912]
